MapMan bin: Nutrient uptake > sulfur assimilation > sulfate assimilation > Fd-dependent sulfite reductase (SIR)
Species: Physcomitrium patens
Database: MapMan bin assignment (MapMan store resource 542)
Identifier: 25.2.1.4
Parent bin: Nutrient uptake > sulfur assimilation > sulfate assimilation

Genes assigned to this bin (4):
pp3c2_17740v3.1, pp3c2_17860v3.1, pp3c3_22320v3.1, pp3c4_1320v3.1
